Organism: Trochodendron aralioides
Source: MapMan bin assignment (PLAZA 5.0)

Genes assigned to this bin (3):
- TAR376G0761
- TAR381G1531
- TAR628G0260

MapMan bin: Multi-process regulation > G-protein-dependent signalling > heterotrimeric G-protein complex > component beta
Identifier: 27.9.2.3
Parent bin: Multi-process regulation > G-protein-dependent signalling > heterotrimeric G-protein complex
